A KEGG organism pathway
Organism: Salinivibrio proteolyticus (Prokaryotes > Bacteria > other Gammaproteobacteria > Salinivibrio)
Projected from a reference pathway through KEGG orthologs, so not all of it need apply to this organism.

Reaction sequence 1 (genes listed for only part of it)
1) UDP-N-acetyl-alpha-D-glucosamine => UDP-3-O-(3-hydroxytetradecanoyl)-N-acetylglucosamine. (3R)-3-Hydroxytetradecanoyl-[acyl-carrier protein] + UDP-N-acetyl-alpha-D-glucosamine <=> Acyl-carrier protein + UDP-3-O-(3-hydroxytetradecanoyl)-N-acetylglucosamine (R04567, EC 2.3.1.129). Catalysed by UDP-N-acetylglucosamine acyltransferase: lpxA (N7E60_03495).
2) UDP-3-O-(3-hydroxytetradecanoyl)-N-acetylglucosamine => UDP-3-O-(3-hydroxytetradecanoyl)-D-glucosamine. UDP-3-O-(3-hydroxytetradecanoyl)-N-acetylglucosamine + H2O <=> UDP-3-O-(3-hydroxytetradecanoyl)-D-glucosamine + Acetate (R04587, EC 3.5.1.108). Catalysed by UDP-3-O-[3-hydroxymyristoyl] N-acetylglucosamine deacetylase: lpxC (N7E60_02285).
3) UDP-3-O-(3-hydroxytetradecanoyl)-D-glucosamine => UDP-2,3-bis(3-hydroxytetradecanoyl)glucosamine. UDP-3-O-(3-hydroxytetradecanoyl)-D-glucosamine + (3R)-3-Hydroxytetradecanoyl-[acyl-carrier protein] <=> UDP-2,3-bis(3-hydroxytetradecanoyl)glucosamine + Acyl-carrier protein (R04550, EC 2.3.1.191). Catalysed by UDP-3-O-[3-hydroxymyristoyl] glucosamine N-acyltransferase: lpxD (N7E60_03485).
4) UDP-2,3-bis(3-hydroxytetradecanoyl)glucosamine => Lipid X. UDP-2,3-bis(3-hydroxytetradecanoyl)glucosamine + H2O <=> UMP + Lipid X (R04549, EC 3.6.1.54). Catalysed by UDP-2,3-diacylglucosamine hydrolase: lpxH (N7E60_09825).
5) UDP-2,3-bis(3-hydroxytetradecanoyl)glucosamine + Lipid X => Lipid A disaccharide. UDP-2,3-bis(3-hydroxytetradecanoyl)glucosamine + Lipid X <=> UDP + Lipid A disaccharide (R04606, EC 2.4.1.182). Catalysed by lipid-A-disaccharide synthase: lpxB (N7E60_03500).
6) Lipid A disaccharide => 2,3,2'3'-Tetrakis(3-hydroxytetradecanoyl)-D-glucosaminyl-1,6-beta-D-glucosamine 1,4'-bisphosphate. ATP + Lipid A disaccharide <=> ADP + 2,3,2'3'-Tetrakis(3-hydroxytetradecanoyl)-D-glucosaminyl-1,6-beta-D-glucosamine 1,4'-bisphosphate (R04657, EC 2.7.1.130). Catalysed by tetraacyldisaccharide 4'-kinase: lpxK (N7E60_07720).
7) 2,3,2'3'-Tetrakis(3-hydroxytetradecanoyl)-D-glucosaminyl-1,6-beta-D-glucosamine 1,4'-bisphosphate => 3-Deoxy-D-manno-octulosonyl-lipid IV(A). Reaction R04658. No gene is listed for this step.
8) 3-Deoxy-D-manno-octulosonyl-lipid IV(A) => KDO2-lipid IVA. Reaction R05074. No gene is listed for this step.
9) KDO2-lipid IVA => Lauroyl-KDO2-lipid IV(A). Dodecanoyl-[acyl-carrier protein] + KDO2-lipid IVA <=> Lauroyl-KDO2-lipid IV(A) + Acyl-carrier protein (R05146, EC 2.3.1.241). Catalysed by Kdo2-lipid IVA lauroyltransferase/acyltransferase: lpxL (N7E60_12185).
10) Lauroyl-KDO2-lipid IV(A) => KDO2-lipid A. Tetradecanoyl-[acp] + Lauroyl-KDO2-lipid IV(A) <=> KDO2-lipid A + Acyl-carrier protein (R05075, EC 2.3.1.243). Catalysed by lauroyl-Kdo2-lipid IVA myristoyltransferase: N7E60_00965.

Further reactions
  1-Dephospho-KDO2-lipid A => 1-PEtN-KDO2-lipid A. Phosphatidylethanolamine + 1-Dephospho-KDO2-lipid A <=> Diacylglycerol + 1-PEtN-KDO2-lipid A (R12202, EC 2.7.8.43). Catalysed by lipid A ethanolaminephosphotransferase: N7E60_17065.
  4'-Dephosphorylated 1-PEtN-KDO-lipid A => H. pylori KDO-lipid A. 4'-Dephosphorylated 1-PEtN-KDO-lipid A + H2O <=> H. pylori KDO-lipid A + (R)-3-(Tetradecanoyloxy)hexadecanoic acid (R12204, EC 3.1.1.-). Catalysed by lipid A 3-O-deacylase: N7E60_14980.
  3-Deoxy-D-manno-octulosonyl-lipid IV(A) => 4-O-Phospho-alpha-Kdo-(2->6)-lipid IVA. 3-Deoxy-D-manno-octulosonyl-lipid IV(A) + ATP <=> 4-O-Phospho-alpha-Kdo-(2->6)-lipid IVA + ADP (R09767, EC 2.7.1.166). Catalysed by 3-deoxy-D-manno-octulosonic acid kinase: N7E60_00920.
  (9Z)-Hexadec-9-enoyl-KDO2-lipid IV(A) => Palmitoleoyl-myristoyl-KDO2-lipid A. Tetradecanoyl-[acp] + (9Z)-Hexadec-9-enoyl-KDO2-lipid IV(A) <=> Palmitoleoyl-myristoyl-KDO2-lipid A + Acyl-carrier protein (R12197, EC 2.3.1.243). Catalysed by lauroyl-Kdo2-lipid IVA myristoyltransferase: N7E60_00965.
  KDO2-lipid A => KDO2-lipid A 1-(2-aminoethyl diphosphate). Phosphatidylethanolamine + KDO2-lipid A <=> Diacylglycerol + KDO2-lipid A 1-(2-aminoethyl diphosphate) (R11555, EC 2.7.8.43). Catalysed by lipid A ethanolaminephosphotransferase: N7E60_17065.
  KDO2-lipid A 1-(2-aminoethyl diphosphate) => KDO2-lipid A 1,4'-bis(2-aminoethyl diphosphate). Phosphatidylethanolamine + KDO2-lipid A 1-(2-aminoethyl diphosphate) <=> Diacylglycerol + KDO2-lipid A 1,4'-bis(2-aminoethyl diphosphate) (R11557, EC 2.7.8.43). Catalysed by lipid A ethanolaminephosphotransferase: N7E60_17065.
  KDO2-lipid A => 3'-O-Deacylated KDO2-lipid A. KDO2-lipid A + H2O <=> 3'-O-Deacylated KDO2-lipid A + (R)-3-(Tetradecanoyloxy)tetradecanoic acid (R12196, EC 3.1.1.-). Catalysed by lipid A 3-O-deacylase: N7E60_14980.
  Octadecanoyl-[acyl-carrier protein] + H. pylori KDO2-lipid IVA <=> Stearoyl-KDO2-lipid IVA + Acyl-carrier protein (R12193, EC 2.3.1.-). Catalysed by Kdo2-lipid IVA lauroyltransferase/acyltransferase: lpxL.

Other genes on the map
  waaF (N7E60_00960): lipopolysaccharide heptosyltransferase II [K02843; EC 2.4.99.24]

The pathway described above: Lipopolysaccharide biosynthesis - Salinivibrio proteolyticus
KEGG pathway spro00540
Class: Metabolism > Glycan biosynthesis and metabolism
